# Chromatin organisation > nucleosome remodeling > ISWI chromatin remodeling complexes

Organism: Erigeron canadensis
Source: MapMan bin assignment (PLAZA 5.0)

Chromatin organisation > nucleosome remodeling > ISWI chromatin remodeling complexes > shared ATPase component (CHR11/CHR17) (1):
ECA240G3320

Chromatin organisation > nucleosome remodeling > ISWI chromatin remodeling complexes > ISWI-CDM complex (4):
ECA248G0607, ECA233G2461, ECA248G2284, ECA246G0532

Chromatin organisation > nucleosome remodeling > ISWI chromatin remodeling complexes > ISWI-CRA complex (3):
- ECA232G2871
- ECA236G3003
- ECA236G5107

Chromatin organisation > nucleosome remodeling > ISWI chromatin remodeling complexes > ISWI-CDD complex (7):
- ECA233G5772
- ECA246G0024
- ECA247G2312
- ECA246G3964
- ECA246G1536
- ECA248G2427
- ECA232G2661

Identifier: 12.4.2
Parent bin: Chromatin organisation > nucleosome remodeling
Child terms with annotated genes: Chromatin organisation > nucleosome remodeling > ISWI chromatin remodeling complexes > shared ATPase component (CHR11/CHR17) (1); Chromatin organisation > nucleosome remodeling > ISWI chromatin remodeling complexes > ISWI-CDM complex (4); Chromatin organisation > nucleosome remodeling > ISWI chromatin remodeling complexes > ISWI-CRA complex (3); Chromatin organisation > nucleosome remodeling > ISWI chromatin remodeling complexes > ISWI-CDD complex (7)
